Organism: Rhodovarius crocodyli. Proteins placed by automatic annotation (unreviewed entries).

Member: cytochrome-c oxidase (EC 7.1.1.9). Genes: ccoN (EOD42_13330, A0A437MER1), ctaD (EOD42_11720, A0A437MHE5)
  4 Fe(II)-[cytochrome c] + O2 + 8 H(+)(in) = 4 Fe(III)-[cytochrome c] + 2 H2O + 4 H(+)(out) [RHEA:11436]
Other members. Genes: ccoP (EOD42_13345, A0A437MEQ3)

Pathway: oxidative phosphorylation (energy metabolism) in Rhodovarius crocodyli.
